Pentose phosphate pathway in Nitritalea halalkaliphila LW7

Class: Carbohydrate degradation. Proteins placed by automatic annotation (unreviewed entries).

Sub-pathway: D-glyceraldehyde 3-phosphate and beta-D-fructose 6-phosphate from D-ribose 5-phosphate and D-xylulose 5-phosphate (non-oxidative stage)
Step 2 of 3: transaldolase (EC 2.2.1.2). Genes: tal (A3SI_17894, I5BV44)
  D-sedoheptulose 7-phosphate + D-glyceraldehyde 3-phosphate = D-erythrose 4-phosphate + beta-D-fructose 6-phosphate [RHEA:17053]
